GRMZM5G862109 targets
Zea mays, PlantRegMap

Family: AP2
Method: promoter motif matches that lie in conserved elements or pass the FunTFBS conservation filter

Targets with a functional binding site (FunTFBS) (7):
GRMZM2G037948, GRMZM2G012821, GRMZM2G421491, GRMZM2G429873, GRMZM2G097638, GRMZM2G177076, GRMZM5G833323

Targets with a motif in a conserved element (37):
AC209629.2_FG003, AC233939.1_FG003, GRMZM2G017593, GRMZM2G017982, GRMZM2G019207, GRMZM2G024718, GRMZM2G028794, GRMZM2G029436, GRMZM2G032339, GRMZM2G032367, GRMZM2G042992, GRMZM2G060507, GRMZM2G097286, GRMZM2G101111, GRMZM2G107756, GRMZM2G156255, GRMZM2G159200, GRMZM2G173321, GRMZM2G310569, GRMZM2G330159, GRMZM2G331217, GRMZM2G337128, GRMZM2G359581, GRMZM2G405071, GRMZM2G418223,
GRMZM2G427408, GRMZM2G441864, GRMZM2G446189, GRMZM2G453581, GRMZM2G488458, GRMZM2G553379, GRMZM2G579502, GRMZM5G826465, GRMZM5G870959, GRMZM5G880508, GRMZM5G881054, MIR397a
